Pathway: Vitamin B6 metabolism - Thermococcus pacificus
KEGG pathway tpaf00750
Organism: Thermococcus pacificus (Prokaryotes > Archaea > Methanobacteriota > Thermococcus)
Genes are placed on KEGG's reference pathway by orthology. The organism may not use every step.
Class: Metabolism > Metabolism of cofactors and vitamins

Reactions
D-Ribose 5-phosphate + D-Glyceraldehyde 3-phosphate + L-Glutamine => Pyridoxal phosphate. D-Ribose 5-phosphate + D-Glyceraldehyde 3-phosphate + L-Glutamine <=> Pyridoxal phosphate + L-Glutamate + 3 H2O + Orthophosphate (R10089, EC 4.3.3.6). Catalysed by pyridoxal 5'-phosphate synthase pdxS subunit: A3L08_03215; pyridoxal 5'-phosphate synthase pdxT subunit: A3L08_03220.
O-Phospho-4-hydroxy-L-threonine => 4-Hydroxy-L-threonine. O-Phospho-4-hydroxy-L-threonine + H2O <=> 4-Hydroxy-L-threonine + Orthophosphate (R05086, EC 4.2.3.1). Catalysed by threonine synthase: A3L08_01020, A3L08_04375, A3L08_04545.

Modules complete in this genome
Pyridoxal phosphate biosynthesis, R5P + glyceraldehyde-3P + glutamine => pyridoxal-P (M00916)
